Tropomyosin

Organism: Rattus norvegicus

Subunits:
Tropomyosin alpha-1 chain (Tpm1, UniProt Q63609). Binds to actin filaments in muscle and non-muscle cells (PubMed:7568216, PubMed:22812662). Plays a central role, in association with the troponin complex, in the calcium dependent regulation of vertebrate striated muscle contraction (PubMed:22812662). Smooth muscle contraction is regulated by interaction with caldesmon. In non-muscle cells is implicated in stabilizing cytoskeleton actin filaments.
Tropomyosin beta chain (Tpm2, UniProt P06395). Binds to actin filaments in muscle and non-muscle cells (PubMed:7568216, PubMed:22812662). Plays a central role, in association with the troponin complex, in the calcium dependent regulation of vertebrate striated muscle contraction (PubMed:22812662). Smooth muscle contraction is regulated by interaction with caldesmon. In non-muscle cells is implicated in stabilizing cytoskeleton actin filaments. The non-muscle isoform may have a role in agonist-mediated receptor internalization (By similarity).